Organism: Acidilobus saccharovorans 345-15. Proteins placed by automatic annotation (unreviewed entries).

Sub-pathway: agmatine from L-arginine
Step 1 of 1: arginine decarboxylase (EC 4.1.1.19). Genes: ASAC_0990 (D9Q257)
  L-arginine + H(+) = agmatine + CO2 [RHEA:17641]

Pathway: agmatine biosynthesis (amine and polyamine biosynthesis) in Acidilobus saccharovorans 345-15.
